# Fatty acid degradation - Saccharothrix espanaensis
KEGG pathway sesp00071
Organism: Saccharothrix espanaensis (Prokaryotes > Bacteria > Actinomycetota > Saccharothrix)
The steps and any description are KEGG's general ones. This genome's genes are matched to them by orthology.
Class: Metabolism > Lipid metabolism

beta-Oxidation (module M00087, complete in this genome)
1) Palmitoyl-CoA => trans-Hexadec-2-enoyl-CoA. Palmitoyl-CoA + FAD <=> trans-Hexadec-2-enoyl-CoA + FADH2 (R01279, EC 1.3.3.6, 1.3.8.7, 1.3.8.8). Catalysed by acyl-CoA oxidase: BN6_30630; acyl-CoA dehydrogenase: BN6_24950, BN6_42540, BN6_12180, BN6_18790; long-chain-acyl-CoA dehydrogenase: BN6_67920.
2) trans-Hexadec-2-enoyl-CoA <=> (S)-3-Hydroxyhexadecanoyl-CoA. (S)-3-Hydroxyhexadecanoyl-CoA <=> trans-Hexadec-2-enoyl-CoA + H2O (R04738, EC 4.2.1.17). Catalysed by enoyl-CoA hydratase: echA14 (BN6_80150), echA17 (BN6_72690); 3-hydroxyacyl-CoA dehydrogenase / enoyl-CoA hydratase / 3-hydroxybutyryl-CoA epimerase: BN6_67950.
3) (S)-3-Hydroxyhexadecanoyl-CoA <=> 3-Oxopalmitoyl-CoA. (S)-3-Hydroxyhexadecanoyl-CoA + NAD+ <=> 3-Oxopalmitoyl-CoA + NADH + H+ (R04737, EC 1.1.1.35). Catalysed by 3-hydroxyacyl-CoA dehydrogenase / enoyl-CoA hydratase / 3-hydroxybutyryl-CoA epimerase: BN6_67950.
4) 3-Oxopalmitoyl-CoA <=> Tetradecanoyl-CoA + Acetyl-CoA. Tetradecanoyl-CoA + Acetyl-CoA <=> CoA + 3-Oxopalmitoyl-CoA (R03991, EC 2.3.1.16). Catalysed by acetyl-CoA acyltransferase: fadA3 (BN6_18540).
5) Tetradecanoyl-CoA => trans-Tetradec-2-enoyl-CoA. Tetradecanoyl-CoA + FAD <=> trans-Tetradec-2-enoyl-CoA + FADH2 (R03990, EC 1.3.3.6, 1.3.8.7, 1.3.8.8). Catalysed by acyl-CoA oxidase: BN6_30630; acyl-CoA dehydrogenase: BN6_24950, BN6_42540, BN6_12180, BN6_18790; long-chain-acyl-CoA dehydrogenase: BN6_67920.
6) trans-Tetradec-2-enoyl-CoA <=> (S)-3-Hydroxytetradecanoyl-CoA. (S)-3-Hydroxytetradecanoyl-CoA <=> trans-Tetradec-2-enoyl-CoA + H2O (R04740, EC 4.2.1.17). Catalysed by enoyl-CoA hydratase: echA14, echA17; 3-hydroxyacyl-CoA dehydrogenase / enoyl-CoA hydratase / 3-hydroxybutyryl-CoA epimerase: BN6_67950.
7) (S)-3-Hydroxytetradecanoyl-CoA <=> 3-Oxotetradecanoyl-CoA. (S)-3-Hydroxytetradecanoyl-CoA + NAD+ <=> 3-Oxotetradecanoyl-CoA + NADH (R04739, EC 1.1.1.35). Catalysed by 3-hydroxyacyl-CoA dehydrogenase / enoyl-CoA hydratase / 3-hydroxybutyryl-CoA epimerase: BN6_67950.
8) 3-Oxotetradecanoyl-CoA <=> Lauroyl-CoA + Acetyl-CoA. Lauroyl-CoA + Acetyl-CoA <=> CoA + 3-Oxotetradecanoyl-CoA (R03858, EC 2.3.1.16). Catalysed by acetyl-CoA acyltransferase: fadA3.
9) Lauroyl-CoA => 2-trans-Dodecenoyl-CoA. Lauroyl-CoA + FAD <=> 2-trans-Dodecenoyl-CoA + FADH2 (R03857, EC 1.3.3.6, 1.3.8.7, 1.3.8.8). Catalysed by acyl-CoA oxidase: BN6_30630; acyl-CoA dehydrogenase: BN6_24950, BN6_42540, BN6_12180, BN6_18790; long-chain-acyl-CoA dehydrogenase: BN6_67920.
10) 2-trans-Dodecenoyl-CoA <=> (S)-3-Hydroxydodecanoyl-CoA. (S)-3-Hydroxydodecanoyl-CoA <=> 2-trans-Dodecenoyl-CoA + H2O (R04170, EC 4.2.1.17). Catalysed by enoyl-CoA hydratase: echA14, echA17; 3-hydroxyacyl-CoA dehydrogenase / enoyl-CoA hydratase / 3-hydroxybutyryl-CoA epimerase: BN6_67950.
11) (S)-3-Hydroxydodecanoyl-CoA <=> 3-Oxododecanoyl-CoA. (S)-3-Hydroxydodecanoyl-CoA + NAD+ <=> 3-Oxododecanoyl-CoA + NADH + H+ (R04741, EC 1.1.1.35). Catalysed by 3-hydroxyacyl-CoA dehydrogenase / enoyl-CoA hydratase / 3-hydroxybutyryl-CoA epimerase: BN6_67950.
12) 3-Oxododecanoyl-CoA <=> Decanoyl-CoA + Acetyl-CoA. Decanoyl-CoA + Acetyl-CoA <=> CoA + 3-Oxododecanoyl-CoA (R04742, EC 2.3.1.16). Catalysed by acetyl-CoA acyltransferase: fadA3.
13) Decanoyl-CoA => trans-Dec-2-enoyl-CoA. Decanoyl-CoA + FAD <=> trans-Dec-2-enoyl-CoA + FADH2 (R04754, EC 1.3.3.6, 1.3.8.7, 1.3.8.8). Catalysed by acyl-CoA oxidase: BN6_30630; acyl-CoA dehydrogenase: BN6_24950, BN6_42540, BN6_12180, BN6_18790; long-chain-acyl-CoA dehydrogenase: BN6_67920.
14) trans-Dec-2-enoyl-CoA <=> (S)-Hydroxydecanoyl-CoA. (S)-Hydroxydecanoyl-CoA <=> trans-Dec-2-enoyl-CoA + H2O (R04744, EC 4.2.1.17). Catalysed by enoyl-CoA hydratase: echA14, echA17; 3-hydroxyacyl-CoA dehydrogenase / enoyl-CoA hydratase / 3-hydroxybutyryl-CoA epimerase: BN6_67950.
15) (S)-Hydroxydecanoyl-CoA <=> 3-Oxodecanoyl-CoA. Reaction R04743. No gene is listed for this step.
16) 3-Oxodecanoyl-CoA <=> Octanoyl-CoA + Acetyl-CoA. Octanoyl-CoA + Acetyl-CoA <=> CoA + 3-Oxodecanoyl-CoA (R03778, EC 2.3.1.16). Catalysed by acetyl-CoA acyltransferase: fadA3.
17) Octanoyl-CoA => trans-Oct-2-enoyl-CoA. Octanoyl-CoA + FAD <=> trans-Oct-2-enoyl-CoA + FADH2 (R03777, EC 1.3.3.6, 1.3.8.7, 1.3.8.8). Catalysed by acyl-CoA oxidase: BN6_30630; acyl-CoA dehydrogenase: BN6_24950, BN6_42540, BN6_12180, BN6_18790; long-chain-acyl-CoA dehydrogenase: BN6_67920.
18) trans-Oct-2-enoyl-CoA <=> (S)-3-Hydroxyoctanoyl-CoA. (S)-3-Hydroxyoctanoyl-CoA <=> trans-Oct-2-enoyl-CoA + H2O (R04746, EC 4.2.1.17). Catalysed by enoyl-CoA hydratase: echA14, echA17; 3-hydroxyacyl-CoA dehydrogenase / enoyl-CoA hydratase / 3-hydroxybutyryl-CoA epimerase: BN6_67950.
19) (S)-3-Hydroxyoctanoyl-CoA <=> 3-Oxooctanoyl-CoA. (S)-3-Hydroxyoctanoyl-CoA + NAD+ <=> 3-Oxooctanoyl-CoA + NADH + H+ (R04745, EC 1.1.1.35). Catalysed by 3-hydroxyacyl-CoA dehydrogenase / enoyl-CoA hydratase / 3-hydroxybutyryl-CoA epimerase: BN6_67950.
20) 3-Oxooctanoyl-CoA <=> Hexanoyl-CoA + Acetyl-CoA. Hexanoyl-CoA + Acetyl-CoA <=> CoA + 3-Oxooctanoyl-CoA (R04747, EC 2.3.1.16). Catalysed by acetyl-CoA acyltransferase: fadA3.
21) Hexanoyl-CoA => trans-Hex-2-enoyl-CoA. Hexanoyl-CoA + FAD <=> trans-Hex-2-enoyl-CoA + FADH2 (R04751, EC 1.3.3.6, 1.3.8.7, 1.3.8.8). Catalysed by acyl-CoA oxidase: BN6_30630; acyl-CoA dehydrogenase: BN6_24950, BN6_42540, BN6_12180, BN6_18790; long-chain-acyl-CoA dehydrogenase: BN6_67920.
22) trans-Hex-2-enoyl-CoA <=> (S)-Hydroxyhexanoyl-CoA. (S)-Hydroxyhexanoyl-CoA <=> trans-Hex-2-enoyl-CoA + H2O (R04749, EC 4.2.1.17). Catalysed by enoyl-CoA hydratase: echA14, echA17; 3-hydroxyacyl-CoA dehydrogenase / enoyl-CoA hydratase / 3-hydroxybutyryl-CoA epimerase: BN6_67950.
23) (S)-Hydroxyhexanoyl-CoA <=> 3-Oxohexanoyl-CoA. (S)-Hydroxyhexanoyl-CoA + NAD+ <=> 3-Oxohexanoyl-CoA + NADH + H+ (R04748, EC 1.1.1.35). Catalysed by 3-hydroxyacyl-CoA dehydrogenase / enoyl-CoA hydratase / 3-hydroxybutyryl-CoA epimerase: BN6_67950.
24) 3-Oxohexanoyl-CoA <=> Butanoyl-CoA + Acetyl-CoA. Acetyl-CoA + Butanoyl-CoA <=> CoA + 3-Oxohexanoyl-CoA (R01177, EC 2.3.1.16, 2.3.1.9). Catalysed by acetyl-CoA C-acetyltransferase: fadA1 (BN6_07730), BN6_73090, fadA5 (BN6_67940), fadI (BN6_83710); acetyl-CoA acyltransferase: fadA3.
25) Butanoyl-CoA => Crotonoyl-CoA. Butanoyl-CoA + FAD <=> FADH2 + Crotonoyl-CoA (R01175, EC 1.3.3.6, 1.3.8.7). Catalysed by acyl-CoA oxidase: BN6_30630; acyl-CoA dehydrogenase: BN6_24950, BN6_42540, BN6_12180, BN6_18790.
26) Crotonoyl-CoA <=> (S)-3-Hydroxybutanoyl-CoA. (S)-3-Hydroxybutanoyl-CoA <=> Crotonoyl-CoA + H2O (R03026, EC 4.2.1.17). Catalysed by enoyl-CoA hydratase: echA14, echA17; 3-hydroxyacyl-CoA dehydrogenase / enoyl-CoA hydratase / 3-hydroxybutyryl-CoA epimerase: BN6_67950.
27) (S)-3-Hydroxybutanoyl-CoA <=> Acetoacetyl-CoA. (S)-3-Hydroxybutanoyl-CoA + NAD+ <=> Acetoacetyl-CoA + NADH + H+ (R01975, EC 1.1.1.35). Catalysed by 3-hydroxyacyl-CoA dehydrogenase / enoyl-CoA hydratase / 3-hydroxybutyryl-CoA epimerase: BN6_67950.
28) Acetoacetyl-CoA <=> Acetyl-CoA. 2 Acetyl-CoA <=> CoA + Acetoacetyl-CoA (R00238, EC 2.3.1.16, 2.3.1.9). Catalysed by acetyl-CoA C-acetyltransferase: fadA1, BN6_73090, fadA5, fadI; acetyl-CoA acyltransferase: fadA3.

Further reactions
  Hexadecanoic acid <=> Palmitoyl-CoA. ATP + Hexadecanoic acid + CoA <=> AMP + Palmitoyl-CoA + Diphosphate (R01280, EC 6.2.1.3). Catalysed by long-chain-fatty-acid---CoA ligase: BN6_21300, fadD15 (BN6_16370), BN6_48510, lcfB (BN6_39980), BN6_80900, BN6_63840, BN6_50250.
  (S)-3-Hydroxybutanoyl-CoA <=> (R)-3-Hydroxybutanoyl-CoA (R03276, EC 5.1.2.3). Catalysed by 3-hydroxyacyl-CoA dehydrogenase / enoyl-CoA hydratase / 3-hydroxybutyryl-CoA epimerase: BN6_67950.
  Glutaryl-CoA => Crotonoyl-CoA. Glutaryl-CoA + FAD <=> FADH2 + Crotonoyl-CoA + CO2 (R02487, EC 1.3.8.6). Catalysed by glutaryl-CoA dehydrogenase: BN6_67220.
  Aldehyde <=> Fatty acid. Aldehyde + NAD+ + H2O <=> Fatty acid + NADH + H+ (R00631, EC 1.2.1.3). Catalysed by aldehyde dehydrogenase (NAD+): BN6_13450, dhaS3 (BN6_77230).
  Oxidized rubredoxin => Reduced rubredoxin. 2 Reduced rubredoxin + NAD+ + H+ <=> 2 Oxidized rubredoxin + NADH (R02000, EC 1.18.1.3). Catalysed by 3-phenylpropionate/trans-cinnamate dioxygenase ferredoxin reductase component: BN6_12600.

Modules complete in this genome
  beta-Oxidation, acyl-CoA synthesis (M00086)
  beta-Oxidation (M00087)
